EMBL GEMs Lactobacillus nasuensis JCM 17158: Nucleotide Metabolism
Organism: Lactobacillus nasuensis JCM 17158
3 reactions and 3 genes.
The model file names no subsystems; reactions are grouped by the subsystem or pathway that their identifiers have in BiGG, VMH, KEGG or MetaCyc, so a group may be only a fragment of its pathway.

reaction | equation | compartment | EC | gene rule | PMID
Adenylate kinase (Inorganic triphosphate) | AMP + Inorganic triphosphate <=> ADP + Diphosphate | cytosol | 2.7.4.3 | WP_054722431.1 | -
CMP deaminase | CMP + H+ + H2O => Ammonium + UMP | cytosol | 3.5.4.12 | WP_056950569.1 | -
CTP synthase  NH3 | ATP + Ammonium + UTP => ADP + CTP + 2 H+ + Phosphate | cytosol | 6.3.4.2 | WP_054721432.1 | -